One subsystem of AGORA2 Achromobacter insuavis AXX A, a genome-scale metabolic model of Achromobacter insuavis AXX A, version 2.01: 8 reactions and 16 genes.

reaction | equation | compartment | EC | gene rule | PMID
N-acetylneuraminate synthase | N-acetyl-D-mannosamine + H2O + Phosphoenolpyruvate => N-acetylneuraminate + phosphate | cytosol | 2.5.1.56, 4.1.3.19 | Achromobacter_insuavis_AXX_A__.RAST.CDS.1905 | -
CDPglucose 4,6-hydro-lyase | CDPglucose => CDP-4-dehydro-6-deoxy-D-glucose + H2O | cytosol | 4.2.1.45 | Achromobacter_insuavis_AXX_A__.RAST.CDS.4485 | -
Glutamine-Fructose-6-Phosphate Transaminase | D-Fructose 6-phosphate + L-glutamine => D-Glucosamine 6-phosphate + L-glutamate | cytosol | 2.6.1.16 | 1003200.3.2336.peg | -
beta-1,4-N-acetylmannosaminyltransferase | UDP-N-acetyl-D-mannosamine + Undecaprenyl diphospho N-acetyl-glucosamine <=> N-Acetyl-beta-D-mannosaminyl-1,4-N-acetyl-D- glucosaminyldiphosphoundecaprenol + H+ + UDP | cytosol | 2.4.1.187 | Achromobacter_insuavis_AXX_A__.RAST.CDS.2021 | -
UDP-N-Acetylglucosamine Diphosphorylase | N-Acetyl-D-glucosamine 1-phosphate + H+ + UTP => Diphosphate + UDP-N-acetyl-alpha-D-glucosamine(2-) | cytosol | 2.7.7.23 | 1003200.3.2329_5_4.peg | -
UDP-N-Acetylglucosamine 4-Epimerase | UDP-N-acetyl-alpha-D-glucosamine(2-) <=> UDP-N-acetyl-D-galactosamine(2-) | cytosol | 5.1.3.7 | Achromobacter_insuavis_AXX_A__.RAST.CDS.5076 or Achromobacter_insuavis_AXX_A__.RAST.CDS.1330 or Achromobacter_insuavis_AXX_A__.RAST.CDS.5075 or Achromobacter_insuavis_AXX_A__.RAST.CDS.1349 or Achromobacter_insuavis_AXX_A__.RAST.CDS.231 or Achromobacter_insuavis_AXX_A__.RAST.CDS.2825 or Achromobacter_insuavis_AXX_A__.RAST.CDS.537 or Achromobacter_insuavis_AXX_A__.RAST.CDS.1486 | -
UDP-N-acetylglucosamine acyltransferase | (R)-3-Hydroxytetradecanoyl-[acyl-carrier protein] + UDP-N-acetyl-alpha-D-glucosamine(2-) <=> acyl carrier protein + UDP-3-O-(3-hydroxytetradecanoyl)-N-acetylglucosamine | cytosol | 2.3.1.129 | Achromobacter_insuavis_AXX_A__.RAST.CDS.4579 | -
UDP-N-acetylglucosamine 1-carboxyvinyltransferase (EC 2.5.1.7) | Phosphoenolpyruvate + UDP-N-acetyl-alpha-D-glucosamine(2-) <=> phosphate + UDP-N-acetyl-3-O-(1-carboxyvinyl)-D-glucosamine | cytosol | 2.5.1.7 | Achromobacter_insuavis_AXX_A__.RAST.CDS.5784 or Achromobacter_insuavis_AXX_A__.RAST.CDS.2331 | -

Genes: Achromobacter_insuavis_AXX_A__.RAST.CDS.1905, Achromobacter_insuavis_AXX_A__.RAST.CDS.4485, 1003200.3.2336.peg, Achromobacter_insuavis_AXX_A__.RAST.CDS.2021, Achromobacter_insuavis_AXX_A__.RAST.CDS.5076, Achromobacter_insuavis_AXX_A__.RAST.CDS.1330, Achromobacter_insuavis_AXX_A__.RAST.CDS.5075, Achromobacter_insuavis_AXX_A__.RAST.CDS.1349, Achromobacter_insuavis_AXX_A__.RAST.CDS.231, Achromobacter_insuavis_AXX_A__.RAST.CDS.2825, Achromobacter_insuavis_AXX_A__.RAST.CDS.537, Achromobacter_insuavis_AXX_A__.RAST.CDS.1486, Achromobacter_insuavis_AXX_A__.RAST.CDS.4579, Achromobacter_insuavis_AXX_A__.RAST.CDS.5784, Achromobacter_insuavis_AXX_A__.RAST.CDS.2331, 1003200.3.2329_5_4.peg

Subsystem: Aminosugar metabolism